L-histidine biosynthesis in Vespertiliibacter pulmonis

Class: Amino-acid biosynthesis. Proteins placed by automatic annotation (unreviewed entries).

Sub-pathway: L-histidine from 5-phospho-alpha-D-ribose 1-diphosphate
Step 7 of 9: histidinol-phosphate transaminase (EC 2.6.1.9). Genes: hisC (EDC46_0281, A0A3N4VWU8)
  L-histidinol phosphate + 2-oxoglutarate = 3-(imidazol-4-yl)-2-oxopropyl phosphate + L-glutamate [RHEA:23744]
